Protein modification > phosphorylation > CAMK protein kinase superfamily > SNF1-related SnRK1 kinase complex > regulatory subunit beta
Triticum aestivum, MapMan bin assignment (PLAZA 5.0)

Identifier: 18.4.5.1.2
Parent bin: Protein modification > phosphorylation > CAMK protein kinase superfamily > SNF1-related SnRK1 kinase complex

Genes assigned to this bin (11):
LOC123040565, LOC123051500, LOC123060657, LOC123085713, LOC123092294, LOC123097633, LOC123179767, LOC123182434, LOC123184181, LOC123184681, TraesCS1B03G0012600
